Organism: Pseudomonas frederiksbergensis. Proteins placed by automatic annotation (unreviewed entries).

Member: D-glycero-beta-D-manno-heptose 1-phosphate adenylyltransferase (EC 2.7.7.70); D-glycero-beta-D-manno-heptose-7-phosphate kinase (EC 2.7.1.167). Genes: hldE (BLL42_11215, A0A1J0EKB3)
  D-glycero-beta-D-manno-heptose 1-phosphate + ATP + H(+) = ADP-D-glycero-beta-D-manno-heptose + diphosphate [RHEA:27465]
  D-glycero-beta-D-manno-heptose 7-phosphate + ATP = D-glycero-beta-D-manno-heptose 1,7-bisphosphate + ADP + H(+) [RHEA:27473]
Member: D-glycero-beta-D-manno-heptose-7-phosphate kinase (EC 2.7.1.167); D-glycero-beta-D-manno-heptose 1-phosphate adenylyltransferase (EC 2.7.7.70). Genes: hldE (BK666_15835, A0A423K1V2)
  D-glycero-beta-D-manno-heptose 7-phosphate + ATP = D-glycero-beta-D-manno-heptose 1,7-bisphosphate + ADP + H(+) [RHEA:27473]
  D-glycero-beta-D-manno-heptose 1-phosphate + ATP + H(+) = ADP-D-glycero-beta-D-manno-heptose + diphosphate [RHEA:27465]
Member: lipid IVA 3-deoxy-D-manno-octulosonic acid transferase (EC 2.4.99.12). Genes: BLL42_11185 (A0A1J0EJP6), BK666_15805 (A0A423K1T6)
  lipid IVA (E. coli) + CMP-3-deoxy-beta-D-manno-octulosonate = alpha-Kdo-(2->6)-lipid IVA (E. coli) + CMP + H(+) [RHEA:28066]
Other members. Genes: BLL42_11525 (A0A1J0EJM5), BK666_15925 (A0A423K1U9)

Pathway: LPS core biosynthesis (bacterial outer membrane biogenesis) in Pseudomonas frederiksbergensis.
